Starch and sucrose metabolism in Pseudomonas chlororaphis
Subsystem of Pseudomonas_chlororaphis_subsp__chlororaphis_GP72_SEED_model (auz107/DS_Lab), a genome-scale metabolic model of Pseudomonas chlororaphis. It holds 8 reactions and 7 genes.
The model file names no subsystems; reactions are grouped by the subsystem or pathway that their identifiers have in BiGG, VMH, KEGG or MetaCyc, so a group may be only a fragment of its pathway.

1. Maltose alpha-D-glucosylmutase, EC 5.4.99.16
   Maltose ⇌ TRHL  (cytosol_0)
   Genes: kb|g.24349.CDS.4690

2. Amylomaltase (maltotriose), EC 2.4.1.25
   Maltose + Amylotriose ⇌ D-Glucose + Maltotetraose  (cytosol_0)
   Genes: kb|g.24349.CDS.4506

3. alpha,alpha-Trehalose-6-phosphate phosphoglucohydrolase, EC 3.2.1.93
   Trehalose 6-phosphate + H2O ⇌ D-Glucose + D-glucose-6-phosphate  (cytosol_0)
   Genes: kb|g.24349.CDS.2358

4. Amylomaltase (maltotetraose), EC 2.4.1.25
   Maltose + Maltotetraose ⇌ D-Glucose + Maltopentaose  (cytosol_0)
   Genes: kb|g.24349.CDS.4506

5. Amylomaltase (maltopentaose), EC 2.4.1.25
   Maltose + Maltopentaose ⇌ D-Glucose + Maltohexaose  (cytosol_0)
   Genes: kb|g.24349.CDS.4506

6. beta-D-Glucoside glucohydrolase, EC 3.2.1.21
   H2O + CELB → 2 beta-D-Glucose  (cytosol_0)
   Genes: kb|g.24349.CDS.383

7. CTP:D-glucose-1-phosphate cytidylyltransferase, EC 2.7.7.33
   Glucose-1-phosphate + CTP ⇌ PPi + CDP-glucose  (cytosol_0)
   Genes: kb|g.24349.CDS.1109

8. beta-D-Glucose 1-phosphate 1,6-phosphomutase, EC 5.4.2.6
   beta-D-Glucose 1-phosphate ⇌ beta-D-Glucose 6-phosphate  (cytosol_0)
   Genes: kb|g.24349.CDS.3720 or kb|g.24349.CDS.1996

Genes: kb|g.24349.CDS.4690, kb|g.24349.CDS.4506, kb|g.24349.CDS.383, kb|g.24349.CDS.2358, kb|g.24349.CDS.1109, kb|g.24349.CDS.3720, kb|g.24349.CDS.1996